L-kynurenine degradation in Aspergillus avenaceus

Class: Amino-acid degradation. Proteins placed by automatic annotation (unreviewed entries).

Sub-pathway: L-alanine and anthranilate from L-kynurenine
Step 1 of 1: kynureninase (EC 3.7.1.3). Genes: BNA5 (BDV25DRAFT_133263, A0A5N6TI61), BNA5 (BDV25DRAFT_130734, A0A5N6TSG7)
  3-hydroxy-L-kynurenine + H2O = 3-hydroxyanthranilate + L-alanine + H(+) [RHEA:25143]
  L-kynurenine + H2O = anthranilate + L-alanine + H(+) [RHEA:16813]
